Organism: Leptolyngbya boryana NIES-2135. Proteins placed by automatic annotation (unreviewed entries).

Sub-pathway: L-glutamate 5-semialdehyde from L-glutamate
Step 1 of 2: glutamate 5-kinase (EC 2.7.2.11). Genes: proB (NIES2135_36600, A0A1Z4JJB5)
  L-glutamate + ATP = L-glutamyl 5-phosphate + ADP [RHEA:14877]
Step 2 of 2: glutamate-5-semialdehyde dehydrogenase (EC 1.2.1.41). Genes: proA (NIES2135_25880, A0A1Z4JG66), proA (NIES2135_58790, A0A1Z4JQR3)
  L-glutamate 5-semialdehyde + phosphate + NADP(+) = L-glutamyl 5-phosphate + NADPH + H(+) [RHEA:19541]

Sub-pathway: L-proline from L-glutamate 5-semialdehyde
Step 1 of 1: pyrroline-5-carboxylate reductase (EC 1.5.1.2). Genes: proC (NIES2135_57320, A0A1Z4JQD6)
  L-proline + NADP(+) = (S)-1-pyrroline-5-carboxylate + NADPH + 2 H(+) [RHEA:14109]
  L-proline + NAD(+) = (S)-1-pyrroline-5-carboxylate + NADH + 2 H(+) [RHEA:14105]

Pathway: L-proline biosynthesis (amino-acid biosynthesis) in Leptolyngbya boryana NIES-2135.
